MapMan bin: Multi-process regulation > circadian clock system > morning element regulation
Species: Oropetium thomaeum
Database: MapMan bin assignment (PLAZA 5.0)
Identifier: 27.1.5
Parent bin: Multi-process regulation > circadian clock system
Child terms with annotated genes: Multi-process regulation > circadian clock system > morning element regulation > activation factor (TCP20) (1); Multi-process regulation > circadian clock system > morning element regulation > repression factor (CHE) (1); Multi-process regulation > circadian clock system > morning element regulation > repression factor (TZP) (1)

Multi-process regulation > circadian clock system > morning element regulation > activation factor (TCP20) (1):
Ot_Chr3_g09818

Multi-process regulation > circadian clock system > morning element regulation > repression factor (CHE) (1):
Ot_Chr1_g04730

Multi-process regulation > circadian clock system > morning element regulation > repression factor (TZP) (1):
Ot_Chr3_g12681
